A KEGG organism pathway
Organism: Corynebacterium maris (Prokaryotes > Bacteria > Actinomycetota > Corynebacterium)
Derived from the reference map by orthology, which does not show that the pathway is active here.

Reactions
  Dolichyl phosphate D-mannose + [Protein]-L-serine => (Man)1 (Ser/Thr)1. Dolichyl phosphate D-mannose + [Protein]-L-serine <=> Dolichyl phosphate + G13027 (R07620, EC 2.4.1.109). Catalysed by dolichyl-phosphate-mannose-protein mannosyltransferase: B841_04125.

The pathway described above: Mannose type O-glycan biosynthesis - Corynebacterium maris
KEGG pathway cmd00515
Class: Metabolism > Glycan biosynthesis and metabolism
